# Fluorobenzoate degradation - Amphritea japonica
KEGG pathway ajp00364
Organism: Amphritea japonica (Prokaryotes > Bacteria > other Gammaproteobacteria > Amphritea)
The steps and any description are KEGG's general ones. This genome's genes are matched to them by orthology.
Class: Metabolism > Xenobiotics biodegradation and metabolism

Reactions:
- 5-Fluoromuconolactone => 2-Maleylacetate. 5-Fluoromuconolactone + H2O <=> 2-Maleylacetate + Hydrofluoric acid (R08120, EC 3.1.1.45). Catalysed by carboxymethylenebutenolidase: AMJAP_1662.
- 4-Fluoromuconolactone => 2-Maleylacetate. 4-Fluoromuconolactone + H2O <=> 2-Maleylacetate + Hydrofluoric acid (R08121, EC 3.1.1.45). Catalysed by carboxymethylenebutenolidase: AMJAP_1662.
